Valine, leucine and isoleucine degradation - Mycolicibacterium chubuense
KEGG pathway mcb00280
Organism: Mycolicibacterium chubuense (Prokaryotes > Bacteria > Actinomycetota > Mycolicibacterium)
The steps and any description are KEGG's general ones. This genome's genes are matched to them by orthology.
Class: Metabolism > Amino acid metabolism

Propanoyl-CoA metabolism, propanoyl-CoA => succinyl-CoA (module M00741, complete in this genome):
Step 1: Propanoyl-CoA => (S)-Methylmalonyl-CoA. ATP + Propanoyl-CoA + HCO3- <=> ADP + Orthophosphate + (S)-Methylmalonyl-CoA (R01859, EC 6.4.1.3). Catalysed by acetyl-CoA/propionyl-CoA/long-chain acyl-CoA carboxylase, biotin carboxylase, biotin carboxyl carrier protein: Mycch_1265; acetyl-CoA/propionyl-CoA carboxylase carboxyl transferase subunit: Mycch_3280; propionyl-CoA/long-chain acyl-CoA carboxylase carboxyl transferase subunit: Mycch_1289; acyl-CoA carboxylase epsilon subunit: Mycch_1288.
Step 2: (S)-Methylmalonyl-CoA <=> (R)-Methylmalonyl-CoA. (R)-Methylmalonyl-CoA <=> (S)-Methylmalonyl-CoA (R02765, EC 5.1.99.1). Catalysed by methylmalonyl-CoA/ethylmalonyl-CoA epimerase: Mycch_3751.
Step 3: (R)-Methylmalonyl-CoA <=> Succinyl-CoA (R00833, EC 5.4.99.2). Catalysed by methylmalonyl-CoA mutase: Mycch_2479, Mycch_2480; methylmalonyl-CoA mutase, N-terminal domain: Mycch_3705; methylmalonyl-CoA mutase, C-terminal domain: Mycch_3704.

Leucine degradation, leucine => acetoacetate + acetyl-CoA (module M00036, partly present):
Step 1: L-Leucine <=> 4-Methyl-2-oxopentanoate. L-Leucine + 2-Oxoglutarate <=> 4-Methyl-2-oxopentanoate + L-Glutamate (R01090, EC 2.6.1.42). Catalysed by branched-chain amino acid aminotransferase: Mycch_3213, Mycch_3920.
Step 2: 4-Methyl-2-oxopentanoate + Enzyme N6-(lipoyl)lysine => [Dihydrolipoyllysine-residue (2-methylpropanoyl)transferase] S-(3-methylbutanoyl)dihydrolipoyllysine. 4-Methyl-2-oxopentanoate + Thiamin diphosphate <=> 3-Methyl-1-hydroxybutyl-ThPP + CO2 (R07601, EC 1.2.4.4). Catalysed by 2-oxoisovalerate dehydrogenase E1 component subunit alpha: Mycch_3529; 2-oxoisovalerate dehydrogenase E1 component subunit beta: Mycch_3528; 2-oxoisovalerate dehydrogenase E1 component: Mycch_2176. Then: 3-Methyl-1-hydroxybutyl-ThPP + Enzyme N6-(lipoyl)lysine <=> [Dihydrolipoyllysine-residue (2-methylpropanoyl)transferase] S-(3-methylbutanoyl)dihydrolipoyllysine + Thiamin diphosphate (R07602, EC 1.2.4.4). Catalysed by 2-oxoisovalerate dehydrogenase E1 component subunit alpha: Mycch_3529; 2-oxoisovalerate dehydrogenase E1 component subunit beta: Mycch_3528; 2-oxoisovalerate dehydrogenase E1 component: Mycch_2176.
Step 3: [Dihydrolipoyllysine-residue (2-methylpropanoyl)transferase] S-(3-methylbutanoyl)dihydrolipoyllysine => 3-Methylbutanoyl-CoA + Enzyme N6-(dihydrolipoyl)lysine. 3-Methylbutanoyl-CoA + Enzyme N6-(dihydrolipoyl)lysine <=> CoA + [Dihydrolipoyllysine-residue (2-methylpropanoyl)transferase] S-(3-methylbutanoyl)dihydrolipoyllysine (R04097, EC 2.3.1.168). Catalysed by 2-oxoisovalerate dehydrogenase E2 component (dihydrolipoyl transacylase): Mycch_3527.
Step 4: Enzyme N6-(dihydrolipoyl)lysine => Enzyme N6-(lipoyl)lysine. Enzyme N6-(dihydrolipoyl)lysine + NAD+ <=> Enzyme N6-(lipoyl)lysine + NADH + H+ (R07618, EC 1.8.1.4). Catalysed by dihydrolipoyl dehydrogenase: Mycch_0573.
Step 5: From the product of step 3: 3-Methylbutanoyl-CoA => 3-Methylcrotonyl-CoA. 3-Methylbutanoyl-CoA + FAD <=> 3-Methylcrotonyl-CoA + FADH2 (R04095, EC 1.3.8.7). Catalysed by acyl-CoA dehydrogenase: Mycch_0101, Mycch_0244, Mycch_1539, Mycch_1552, Mycch_1577, Mycch_2294, Mycch_3403, Mycch_3639, Mycch_3644, Mycch_3648, Mycch_4242, Mycch_5067, Mycch_5169, Mycch_5593.
Step 6: 3-Methylcrotonyl-CoA => 3-Methylglutaconyl-CoA. ATP + 3-Methylcrotonyl-CoA + HCO3- <=> ADP + Orthophosphate + 3-Methylglutaconyl-CoA (R04138, EC 6.4.1.4). Catalysed by 3-methylcrotonyl-CoA carboxylase alpha subunit: Mycch_3533; 3-methylcrotonyl-CoA carboxylase beta subunit: Mycch_3534.
Step 7: 3-Methylglutaconyl-CoA <=> (S)-3-Hydroxy-3-methylglutaryl-CoA. Reaction R02085. No gene is listed for this step.
Step 8: (S)-3-Hydroxy-3-methylglutaryl-CoA => Acetoacetate. (S)-3-Hydroxy-3-methylglutaryl-CoA <=> Acetyl-CoA + Acetoacetate (R01360, EC 4.1.3.4). Catalysed by hydroxymethylglutaryl-CoA lyase: Mycch_1541.

Further reactions:
  3-Methyl-2-oxobutanoic acid + Thiamin diphosphate => 2-Methyl-1-hydroxypropyl-ThPP. 3-Methyl-2-oxobutanoic acid + Thiamin diphosphate <=> 2-Methyl-1-hydroxypropyl-ThPP + CO2 (R07599, EC 1.2.4.4). Catalysed by 2-oxoisovalerate dehydrogenase E1 component subunit alpha: Mycch_3529; 2-oxoisovalerate dehydrogenase E1 component subunit beta: Mycch_3528; 2-oxoisovalerate dehydrogenase E1 component: Mycch_2176.
  2-Methyl-1-hydroxypropyl-ThPP + Enzyme N6-(lipoyl)lysine <=> [Dihydrolipoyllysine-residue (2-methylpropanoyl)transferase] S-(2-methylpropanoyl)dihydrolipoyllysine + Thiamin diphosphate (R07600, EC 1.2.4.4). Catalysed by 2-oxoisovalerate dehydrogenase E1 component subunit alpha: Mycch_3529; 2-oxoisovalerate dehydrogenase E1 component subunit beta: Mycch_3528; 2-oxoisovalerate dehydrogenase E1 component: Mycch_2176.
  (S)-3-Methyl-2-oxopentanoic acid + Thiamin diphosphate => 2-Methyl-1-hydroxybutyl-ThPP. (S)-3-Methyl-2-oxopentanoic acid + Thiamin diphosphate <=> 2-Methyl-1-hydroxybutyl-ThPP + CO2 (R07603, EC 1.2.4.4). Catalysed by 2-oxoisovalerate dehydrogenase E1 component subunit alpha: Mycch_3529; 2-oxoisovalerate dehydrogenase E1 component subunit beta: Mycch_3528; 2-oxoisovalerate dehydrogenase E1 component: Mycch_2176.
  Enzyme N6-(lipoyl)lysine + 2-Methyl-1-hydroxybutyl-ThPP => [Dihydrolipoyllysine-residue (2-methylpropanoyl)transferase] S-(2-methylbutanoyl)dihydrolipoyllysine + Thiamin diphosphate. 2-Methyl-1-hydroxybutyl-ThPP + Enzyme N6-(lipoyl)lysine <=> [Dihydrolipoyllysine-residue (2-methylpropanoyl)transferase] S-(2-methylbutanoyl)dihydrolipoyllysine + Thiamin diphosphate (R07604, EC 1.2.4.4). Catalysed by 2-oxoisovalerate dehydrogenase E1 component subunit alpha: Mycch_3529; 2-oxoisovalerate dehydrogenase E1 component subunit beta: Mycch_3528; 2-oxoisovalerate dehydrogenase E1 component: Mycch_2176.
  [Dihydrolipoyllysine-residue (2-methylpropanoyl)transferase] S-(2-methylbutanoyl)dihydrolipoyllysine => (S)-2-Methylbutanoyl-CoA + Enzyme N6-(dihydrolipoyl)lysine. (S)-2-Methylbutanoyl-CoA + Enzyme N6-(dihydrolipoyl)lysine <=> CoA + [Dihydrolipoyllysine-residue (2-methylpropanoyl)transferase] S-(2-methylbutanoyl)dihydrolipoyllysine (R03174, EC 2.3.1.168). Catalysed by 2-oxoisovalerate dehydrogenase E2 component (dihydrolipoyl transacylase): Mycch_3527.
  (S)-2-Methylbutanoyl-CoA => 2-Methylbut-2-enoyl-CoA. (S)-2-Methylbutanoyl-CoA + Acceptor <=> 2-Methylbut-2-enoyl-CoA + Reduced acceptor (R03172, EC 1.3.8.5, 1.3.8.7). Catalysed by acyl-CoA dehydrogenase: Mycch_0101, Mycch_0244, Mycch_1539, Mycch_1552, Mycch_1577, Mycch_2294, Mycch_3403, Mycch_3639, Mycch_3644, Mycch_3648, Mycch_4242, Mycch_5067, Mycch_5169, Mycch_5593; short-chain 2-methylacyl-CoA dehydrogenase: Mycch_3532.
  2-Methylbut-2-enoyl-CoA => (2S,3S)-3-Hydroxy-2-methylbutanoyl-CoA. (2S,3S)-3-Hydroxy-2-methylbutanoyl-CoA <=> 2-Methylbut-2-enoyl-CoA + H2O (R04204, EC 4.2.1.17). Catalysed by enoyl-CoA hydratase: Mycch_1808, Mycch_2459, Mycch_3526, Mycch_4094; 3-hydroxyacyl-CoA dehydrogenase / enoyl-CoA hydratase / 3-hydroxybutyryl-CoA epimerase: Mycch_4432.
  (2S,3S)-3-Hydroxy-2-methylbutanoyl-CoA <=> 2-Methylacetoacetyl-CoA. (2S,3S)-3-Hydroxy-2-methylbutanoyl-CoA + NAD+ <=> 2-Methylacetoacetyl-CoA + NADH + H+ (R04203, EC 1.1.1.35). Catalysed by 3-hydroxyacyl-CoA dehydrogenase / enoyl-CoA hydratase / 3-hydroxybutyryl-CoA epimerase: Mycch_4432.
  2-Methylacetoacetyl-CoA => Propanoyl-CoA + Acetyl-CoA. Propanoyl-CoA + Acetyl-CoA <=> CoA + 2-Methylacetoacetyl-CoA (R00927, EC 2.3.1.16). Catalysed by acetyl-CoA acyltransferase: Mycch_2351, Mycch_3645, Mycch_4001, Mycch_4103, Mycch_4639, Mycch_4652, Mycch_5590.
  Acetyl-CoA <=> Acetoacetyl-CoA. 2 Acetyl-CoA <=> CoA + Acetoacetyl-CoA (R00238, EC 2.3.1.16, 2.3.1.9). Catalysed by acetyl-CoA C-acetyltransferase: Mycch_4639, Mycch_4652, Mycch_0230, Mycch_0288, Mycch_1720, Mycch_1732, Mycch_2813, Mycch_3585, Mycch_3750, Mycch_4090, Mycch_4261, Mycch_4324, Mycch_4433, Mycch_4583, Mycch_5171, Mycch_5919; acetyl-CoA acyltransferase: Mycch_2351, Mycch_3645, Mycch_4001, Mycch_4103, Mycch_4639, Mycch_4652, Mycch_5590.
  [Dihydrolipoyllysine-residue (2-methylpropanoyl)transferase] S-(2-methylpropanoyl)dihydrolipoyllysine => 2-Methylpropanoyl-CoA + Enzyme N6-(dihydrolipoyl)lysine. 2-Methylpropanoyl-CoA + Enzyme N6-(dihydrolipoyl)lysine <=> CoA + [Dihydrolipoyllysine-residue (2-methylpropanoyl)transferase] S-(2-methylpropanoyl)dihydrolipoyllysine (R02662, EC 2.3.1.168). Catalysed by 2-oxoisovalerate dehydrogenase E2 component (dihydrolipoyl transacylase): Mycch_3527.
  2-Methylpropanoyl-CoA => 2-Methylprop-2-enoyl-CoA. 2-Methylpropanoyl-CoA + Acceptor <=> 2-Methylprop-2-enoyl-CoA + Reduced acceptor (R02661, EC 1.3.8.5, 1.3.8.7). Catalysed by acyl-CoA dehydrogenase: Mycch_0101, Mycch_0244, Mycch_1539, Mycch_1552, Mycch_1577, Mycch_2294, Mycch_3403, Mycch_3639, Mycch_3644, Mycch_3648, Mycch_4242, Mycch_5067, Mycch_5169, Mycch_5593; short-chain 2-methylacyl-CoA dehydrogenase: Mycch_3532.
  2-Methylprop-2-enoyl-CoA => (S)-3-Hydroxyisobutyryl-CoA. 2-Methylprop-2-enoyl-CoA + H2O <=> (S)-3-Hydroxyisobutyryl-CoA (R04224, EC 4.2.1.17). Catalysed by enoyl-CoA hydratase: Mycch_1808, Mycch_2459, Mycch_3526, Mycch_4094; 3-hydroxyacyl-CoA dehydrogenase / enoyl-CoA hydratase / 3-hydroxybutyryl-CoA epimerase: Mycch_4432.
  (S)-3-Hydroxyisobutyrate <=> (S)-Methylmalonate semialdehyde. (S)-3-Hydroxyisobutyrate + NAD+ <=> (S)-Methylmalonate semialdehyde + NADH + H+ (R05066, EC 1.1.1.31). Catalysed by 3-hydroxyisobutyrate dehydrogenase: Mycch_0986, Mycch_2943, Mycch_3609, Mycch_3610.
  (S)-Methylmalonate semialdehyde => Methylmalonate. (S)-Methylmalonate semialdehyde + NAD+ + H2O <=> Methylmalonate + NADH + H+ (R03869, EC 1.2.1.3). Catalysed by aldehyde dehydrogenase (NAD+): Mycch_0094, Mycch_0213, Mycch_1580, Mycch_1750, Mycch_1942, Mycch_1976, Mycch_2488, Mycch_3588, Mycch_4334, Mycch_4518.
  3-Methylcrotonyl-CoA <=> 3-Hydroxyisovaleryl-CoA. 3-Hydroxyisovaleryl-CoA <=> 3-Methylcrotonyl-CoA + H2O (R04137, EC 4.2.1.17). Catalysed by enoyl-CoA hydratase: Mycch_1808, Mycch_2459, Mycch_3526, Mycch_4094; 3-hydroxyacyl-CoA dehydrogenase / enoyl-CoA hydratase / 3-hydroxybutyryl-CoA epimerase: Mycch_4432.
  Acetoacetate <=> Acetoacetyl-CoA. Succinyl-CoA + Acetoacetate <=> Succinate + Acetoacetyl-CoA (R00410, EC 2.8.3.5). Catalysed by 3-oxoacid CoA-transferase subunit A: Mycch_0290; 3-oxoacid CoA-transferase subunit B: Mycch_0291.
  Acetoacetate => Acetoacetyl-CoA. ATP + Acetoacetate + CoA <=> AMP + Diphosphate + Acetoacetyl-CoA (R01357, EC 6.2.1.16). Catalysed by acetoacetyl-CoA synthetase: Mycch_4665.
  L-Valine <=> 3-Methyl-2-oxobutanoic acid. L-Valine + 2-Oxoglutarate <=> 3-Methyl-2-oxobutanoic acid + L-Glutamate (R01214, EC 2.6.1.42). Catalysed by branched-chain amino acid aminotransferase: Mycch_3213, Mycch_3920.
  2-Methyl-3-oxopropanoate => Propanoyl-CoA. 2-Methyl-3-oxopropanoate + CoA + NAD+ <=> Propanoyl-CoA + CO2 + NADH + H+ (R00922, EC 1.2.1.27). Catalysed by malonate-semialdehyde dehydrogenase (acetylating) / methylmalonate-semialdehyde dehydrogenase: Mycch_0988, Mycch_1686, Mycch_3470.
  L-Isoleucine <=> (S)-3-Methyl-2-oxopentanoic acid. L-Isoleucine + 2-Oxoglutarate <=> (S)-3-Methyl-2-oxopentanoic acid + L-Glutamate (R02199, EC 2.6.1.42). Catalysed by branched-chain amino acid aminotransferase: Mycch_3213, Mycch_3920.
  L-3-Aminoisobutanoate <=> (S)-Methylmalonate semialdehyde. L-3-Aminoisobutanoate + 2-Oxoglutarate <=> (S)-Methylmalonate semialdehyde + L-Glutamate (R04188, EC 2.6.1.22). Catalysed by 4-aminobutyrate aminotransferase / (S)-3-amino-2-methylpropionate transaminase / 5-aminovalerate transaminase: Mycch_2310.

Modules complete in this genome:
  Propanoyl-CoA metabolism, propanoyl-CoA => succinyl-CoA (M00741)
